Nucleotide Metabolism in Anoxybacillus tepidamans PS2
Subsystem of EMBL GEMs Anoxybacillus tepidamans PS2, a genome-scale metabolic model of Anoxybacillus tepidamans PS2. It holds 4 reactions and 4 genes.
The model file names no subsystems; reactions are grouped by the subsystem or pathway that their identifiers have in BiGG, VMH, KEGG or MetaCyc, so a group may be only a fragment of its pathway.

1. Adenylate kinase (Inorganic triphosphate), EC 2.7.4.3
   AMP + Inorganic triphosphate ⇌ ADP + Diphosphate  (cytosol)
   Genes: WP_027410254.1

2. CMP deaminase, EC 3.5.4.12
   CMP + H+ + H2O → Ammonium + UMP  (cytosol)
   Genes: WP_027407866.1

3. CTP synthase  NH3, EC 6.3.4.2
   ATP + Ammonium + UTP → ADP + CTP + 2 H+ + Phosphate  (cytosol)
   Genes: WP_027408048.1

4. 5-Methylcytosine aminohydrolase, EC 3.5.4.1
   H+ + H2O + 5-Methylcytosine ⇌ Ammonium + Thymine  (cytosol)
   Genes: WP_027410569.1